L-threonine degradation III (to methylglyoxal) in Globisporangium ultimum
Subsystem of 16bestgem Pythium ultimum, a genome-scale metabolic model of Globisporangium ultimum. It holds 3 reactions and 6 genes.

1. L-Threonine:NAD+ oxidoreductase
   L-threonine + NAD+ => L-2-amino-3-oxobutanoate + NADH + H+  (cytosol)
   Genes: PYU1_T014542

2. L-2-amino-3-oxobutanoate decarboxylation (spontaneous)
   L-2-amino-3-oxobutanoate + H+ => aminoacetone + CO2  (cytosol)

3. Aminoacetone:oxygen oxidoreductase(deaminating)(flavin-containing)
   aminoacetone + H2O + dioxygen => methylglyoxal + ammonium + hydrogen peroxide  (cytosol)
   Genes: (PYU1_T005831) or (PYU1_T011922) or (PYU1_T001804) or (PYU1_T014036) or (PYU1_T010030)